# Gastric acid secretion - Callithrix jacchus (white-tufted-ear marmoset)
KEGG pathway cjc04971
Organism: Callithrix jacchus (white-tufted-ear marmoset) (Eukaryotes > Animals > Mammals > Primates)
Projected from a reference pathway through KEGG orthologs, so not all of it need apply to this organism.
Class: Organismal Systems > Digestive system

Gastric acid is a key factor in normal upper gastrointestinal functions, including protein digestion and calcium and iron absorption, as well as providing some protection against bacterial infections. The principal stimulants of acid secretion at the level of the parietal cell are histamine (paracrine), gastrin (hormonal), and acetycholine (ACh; neurocrine). Stimulation of acid secretion typically involves an initial elevation of intracellular calcium and cAMP, followed by activation of protein kinase cascades, which trigger the translocation of the proton pump, H+,K+-ATPase, from cytoplasmic tubulovesicles to the apical plasma membrane and thereby H+ secretion into the stomach lumen.

Interactions and regulation (reference wiring, genes placed by orthology):
  Key: -> activation, -| inhibition, => induced expression, =| repressed expression, --- binding, -+- dissociation, ..> indirect effect, -/- lost interaction, ... state change.
  Acetylcholine -> CHRM3
  CHRM3 -> GNAQ
  GNAQ -> PLCB2 group (PLCB2, PLCB3, PLCB1, PLCB4)
  PLCB2 group -> D-myo-Inositol 1,4,5-trisphosphate
  D-myo-Inositol 1,4,5-trisphosphate -> ITPR1/ITPR2/100390843 [ITPR3]
  Diacylglycerol -> PLCB2 group; PRKCA/PRKCB/PRKCG
  PRKCA/PRKCB/PRKCG -> EZR/KIAA1586 (phosphorylation)
  EZR/KIAA1586 --- ACTB group (ACTB, ACTG1, 100388094 [ACTB_G1], 100398645 [ACTB_G1], 100401391 [ACTB_G1], 100404409 [ACTB_G1], 100406907 [ACTB_G1], 100410882 [ACTB_G1], 100412618 [ACTB_G1], 118150586 [ACTB_G1])
  GAST -> CCKBR
  CCKBR -> GNAQ
  Calcium cation -> CALM2 group (CALM2, CALM1, CALML6, CALML4, CALM3, CALML5, CALML3, 118148021 [CALM])
  CALM2 group -> CAMK2A group (CAMK2A, CAMK2D, CAMK2G, CAMK2B, LOC100391424); MYLK2 group (MYLK2, MYLK3, MYLK4, MYLK)
  SST -> SSTR2
  SSTR2 -> GNAI1/GNAI2/GNAI3
  GNAI1/GNAI2/GNAI3 -| ADCY1 group (ADCY1, ADCY2, ADCY3, ADCY4, ADCY5, ADCY6, ADCY7, ADCY8, ADCY9)
  ADCY1 group -> 3',5'-Cyclic AMP
  3',5'-Cyclic AMP -> PRKACG group (PRKACG, PRKACA, PRKACB, 100407753 [PKA], 100408115 [PKA], 100409206 [PKA], 118151333 [PKA])
  3',5'-Cyclic AMP -> KCNE2/KCNQ1; KCNJ1 group (KCNJ1, KCNJ2, KCNJ10, KCNJ15, KCNJ16) (indirect effect)
  PRKACG group -> EZR/KIAA1586 (phosphorylation)
  Histamine -> HRH2
  HRH2 -> GNAS/103787209 [GNAS]
  GNAS/103787209 [GNAS] -> ADCY1 group

Genes:
  MYLK2 (100391801): myosin light chain kinase 2, skeletal/cardiac muscle [K00907; EC 2.7.11.18]
  MYLK3 (100392653): myosin light chain kinase 3 isoform X1 [K00907; EC 2.7.11.18]
  MYLK4 (100392656): myosin light chain kinase family member 4 isoform X1 [K00907; EC 2.7.11.18]
  MYLK (100409440): myosin light chain kinase, smooth muscle isoform X3 [K00907; EC 2.7.11.18]
  ATP1A1 (100393318): sodium/potassium-transporting ATPase subunit alpha-1 [K01539; EC 7.2.2.13]
  ATP1A2 (100402438): sodium/potassium-transporting ATPase subunit alpha-2 [K01539; EC 7.2.2.13]
  100403160: sodium\/potassium-transporting ATPase subunit alpha-4 isoform X1 [K01539; EC 7.2.2.13]
  ATP1A3 (100410682): sodium/potassium-transporting ATPase subunit alpha-3 isoform X1 [K01539; EC 7.2.2.13]
  ATP1B2 (100392174): sodium/potassium-transporting ATPase subunit beta-2 isoform X1 [K01540]
  ATP1B3 (100412553): sodium/potassium-transporting ATPase subunit beta-3 [K01540]
  ATP1B1 (100414358): sodium/potassium-transporting ATPase subunit beta-1 [K01540]
  ATP1B4 (103794919): protein ATP1B4 isoform X3 [K01540]
  ATP4A (100405348): potassium-transporting ATPase alpha chain 1 isoform X3 [K01542; EC 7.2.2.19]
  ATP4B (100414695): potassium-transporting ATPase subunit beta [K01543; EC 7.2.2.19]
  CALM2 (100386819): calmodulin-2 isoform X2 [K02183]
  CALM1 (100390180): calmodulin-1 [K02183]
  CALML6 (100392199): calmodulin-like protein 6 isoform X1 [K02183]
  CALML4 (100396690): calmodulin-like protein 4 isoform X2 [K02183]
  CALM3 (100406081): calmodulin-3 [K02183]
  CALML5 (100407929): calmodulin like 5 [K02183]
  CALML3 (100408289): calmodulin-like protein 3 [K02183]
  CALML5 (108592443): calmodulin-like protein 5 [K02183]
  118148021: calmodulin-1-like [K02183]
  PRKCA (100391814): protein kinase C alpha type [K02677; EC 2.7.11.13]
  CHRM3 (100408980): muscarinic acetylcholine receptor M3 [K04131]
  HRH2 (100397583): histamine H2 receptor [K04150]
  CCKBR (100400563): gastrin/cholecystokinin type B receptor [K04195]
  SSTR2 (100409126): somatostatin receptor type 2 [K04218]
  PRKACG (100392123): LOW QUALITY PROTEIN: cAMP-dependent protein kinase catalytic subunit gamma [K04345; EC 2.7.11.11]
  PRKACA (100400737): LOW QUALITY PROTEIN: cAMP-dependent protein kinase catalytic subunit alpha [K04345; EC 2.7.11.11]
  PRKACB (100407692): cAMP-dependent protein kinase catalytic subunit beta isoform X1 [K04345; EC 2.7.11.11]
  100407753: cAMP-dependent protein kinase catalytic subunit alpha [K04345; EC 2.7.11.11]
  100408115: cAMP-dependent protein kinase catalytic subunit gamma-like [K04345; EC 2.7.11.11]
  100409206: cAMP-dependent protein kinase catalytic subunit gamma-like [K04345; EC 2.7.11.11]
  118151333: cAMP-dependent protein kinase catalytic subunit alpha-like [K04345; EC 2.7.11.11]
  CAMK2A (100390938): calcium/calmodulin-dependent protein kinase type II subunit alpha isoform X1 [K04515; EC 2.7.11.17]
  LOC100391424 (100391424): calcium\/calmodulin-dependent protein kinase type II subunit delta-like [K04515; EC 2.7.11.17]
  CAMK2D (100397956): calcium/calmodulin-dependent protein kinase type II subunit delta isoform X9 [K04515; EC 2.7.11.17]
  CAMK2G (100405903): calcium/calmodulin-dependent protein kinase type II subunit gamma isoform X1 [K04515; EC 2.7.11.17]
  CAMK2B (100410352): calcium/calmodulin-dependent protein kinase type II subunit beta isoform X4 [K04515; EC 2.7.11.17]
  GNAI1 (100388113): guanine nucleotide-binding protein G(i) subunit alpha-1 [K04630]
  GNAI2 (100404474): guanine nucleotide-binding protein G(i) subunit alpha-2 isoform X1 [K04630]
  GNAI3 (100405745): guanine nucleotide-binding protein G(i) subunit alpha-3 isoform X1 [K04630]
  GNAS (100408515): guanine nucleotide-binding protein G(s) subunit alpha isoforms XLas isoform X2 [K04632]
  103787209: guanine nucleotide-binding protein G(s) subunit alpha [K04632]
  GNAQ (100403006): guanine nucleotide-binding protein G(q) subunit alpha isoform X2 [K04634]
  KCNE2 (100414491): potassium voltage-gated channel Isk-related subfamily E member 2 [K04896]
  KCNK2 (100400002): potassium channel subfamily K member 2 isoform X3 [K04913]
  KCNK10 (100413228): potassium channel subfamily K member 10 isoform X1 [K04920]
  KCNQ1 (100386215): potassium voltage-gated channel subfamily KQT member 1 isoform X1 [K04926]
  ITPR1 (100385763): inositol 1,4,5-trisphosphate receptor type 1 [K04958]
  ITPR2 (118144170): inositol 1,4,5-trisphosphate receptor type 2 isoform X1 [K04959]
  100390843: inositol 1,4,5-trisphosphate receptor type 3 isoform X1 [K04960]
  KCNJ1 (100408566): potassium inwardly-rectifying channel subfamily J member 1 [K04995]
  KCNJ2 (100398119): inward rectifier potassium channel 2 [K04996]
  KCNJ10 (100404492): potassium inwardly-rectifying channel subfamily J member 10 [K05003]
  KCNJ15 (100395921): potassium inwardly-rectifying channel subfamily J member 15 [K05008]
  KCNJ16 (100397759): potassium inwardly-rectifying channel subfamily J member 16 [K05009]
  CFTR (100415251): cystic fibrosis transmembrane conductance regulator isoform X1 [K05031; EC 5.6.1.6]
  SST (100412902): somatostatin [K05237]
  100388094: actin, cytoplasmic 2 [K05692]
  100398645: actin, cytoplasmic 2-like [K05692]
  100401391: actin, cytoplasmic 2-like [K05692]
  100404409: actin, cytoplasmic 1-like [K05692]
  ACTB (100406296): actin, cytoplasmic 1 [K05692]
  100406907: actin, cytoplasmic 2-like [K05692]
  ACTG1 (100409006): actin, cytoplasmic 2 [K05692]
  100410882: actin, cytoplasmic 2-like [K05692]
  100412618: actin, cytoplasmic 1 [K05692]
  118150586: actin, cytoplasmic 2-like [K05692]
  SLC9A1 (100388466): sodium/hydrogen exchanger 1 [K05742]
  PLCB2 (100386921): 1-phosphatidylinositol 4,5-bisphosphate phosphodiesterase beta-2 isoform X1 [K05858; EC 3.1.4.11]
  PLCB3 (100400803): 1-phosphatidylinositol 4,5-bisphosphate phosphodiesterase beta-3 isoform X1 [K05858; EC 3.1.4.11]
  PLCB1 (100409716): 1-phosphatidylinositol 4,5-bisphosphate phosphodiesterase beta-1 isoform X1 [K05858; EC 3.1.4.11]
  PLCB4 (100410075): 1-phosphatidylinositol 4,5-bisphosphate phosphodiesterase beta-4 isoform X3 [K05858; EC 3.1.4.11]
  EZR (100404022): ezrin isoform X2 [K08007]
  KIAA1586 (100415118): LOW QUALITY PROTEIN: ezrin [K08007]
  ADCY1 (100394265): adenylate cyclase type 1 [K08041; EC 4.6.1.1]
  ADCY2 (100385658): adenylate cyclase type 2 [K08042; EC 4.6.1.1]
  ADCY3 (100415165): adenylate cyclase type 3 isoform X1 [K08043; EC 4.6.1.1]
  ADCY4 (100415141): adenylate cyclase type 4 isoform X1 [K08044; EC 4.6.1.1]
  ADCY5 (100412782): adenylate cyclase type 5 isoform X1 [K08045; EC 4.6.1.1]
  ADCY6 (100406617): adenylate cyclase type 6 isoform X1 [K08046; EC 4.6.1.1]
  ADCY7 (100404620): adenylate cyclase type 7 isoform X1 [K08047; EC 4.6.1.1]
  ADCY8 (100404484): adenylate cyclase type 8 isoform X1 [K08048; EC 4.6.1.1]
  ADCY9 (100405403): adenylate cyclase type 9 isoform X2 [K08049; EC 4.6.1.1]
  GAST (100385233): gastrin [K13768]
  SLC4A2 (100410591): anion exchange protein 2 isoform X3 [K13855]
  SLC9A4 (100397448): solute carrier family 9 (sodium/hydrogen exchanger), member 4 [K13961]
  SLC26A7 (100408480): solute carrier family 26 (anion exchange transporter), member 7 [K13962]
  CA2 (100399152): carbonic anhydrase 2 [K18245; EC 4.2.1.1]
  PRKCB (100410136): protein kinase C beta type isoform X1 [K19662; EC 2.7.11.13]
  PRKCG (100404028): protein kinase C gamma type isoform X1 [K19663; EC 2.7.11.13]
